Organism: Thalassorhabdomicrobium marinisediminis. Proteins placed by automatic annotation (unreviewed entries).

Member: phosphogluconate dehydratase (EC 4.2.1.12). Genes: edd (DC363_00905, A0A2T7G104)
  6-phospho-D-gluconate = 2-dehydro-3-deoxy-6-phospho-D-gluconate + H2O [RHEA:17277]

Pathway: Entner-Doudoroff pathway (carbohydrate metabolism) in Thalassorhabdomicrobium marinisediminis.
